L-cysteine biosynthesis in Seonamhaeicola algicola

Class: Amino-acid biosynthesis. Proteins placed by automatic annotation (unreviewed entries).

Sub-pathway: L-cysteine from L-serine
Step 2 of 2: cysteine synthase (EC 2.5.1.47). Genes: cysM (FUA26_09755, A0A5C7AQ81)
  O-acetyl-L-serine + hydrogen sulfide = L-cysteine + acetate [RHEA:14829]
